Fatty acid beta-oxidation in Actinomadura kijaniata

Class: Lipid metabolism. Proteins placed by automatic annotation (unreviewed entries).

Member: 3-hydroxyacyl-CoA dehydrogenase (EC 1.1.1.35). Genes: HNR61_003754 (A0A7W3LPW7)
  a (3S)-3-hydroxyacyl-CoA + NAD(+) = a 3-oxoacyl-CoA + NADH + H(+) [RHEA:22432]
